Aspartate biosynthesis I

Organism: Amborella trichopoda
Source: Plant Reactome R-ATR-1119281; GO: L-aspartate biosynthetic process (GO:0006532)

Inferred computationally, by protein orthology, from the curated rice pathway; names of forms and residue numbers follow that pathway's proteins.

Part of: Amino acid biosynthesis

Steps:

Step 1. Aspartate aminotransferase
Inputs: L-Glu + OA
Outputs: L-Asp + 2OG
Location: cytosol
Enzyme or catalyst: aspartate transaminase, L-aspartate:2-oxoglutarate transaminase activity (EC 2.6.1.1)
Where:
  L-Glu = L-glutamate(1-)
  OA = oxaloacetate(2-)
  L-Asp = L-aspartate(1-)
  2OG = 2-oxoglutarate(2-)
  aspartate transaminase = any of ASP1, ASP5, LOC18426621, AAT
Follows, from another pathway: Asparaginase (in Asparagine degradation I)
Leads on, in another pathway, to: Formation of L-Asn catalyzed by asparagine synthase (in Asparagine biosynthesis)

Genes (4): AAT, ASP1, ASP5, LOC18426621